Heme O biosynthesis in Cohnella lubricantis

Class: Porphyrin-containing compound metabolism. Proteins placed by automatic annotation (unreviewed entries).

Sub-pathway: heme O from protoheme
Step 1 of 1: heme o synthase (EC 2.5.1.141). Genes: ctaB (H4Q31_10965, A0A841T965), cyoE (H4Q31_13260, A0A841TGB0)
  heme b + (2E,6E)-farnesyl diphosphate + H2O = Fe(II)-heme o + diphosphate [RHEA:28070]
